Pathway: Cobalamin transport and metabolism - Emergencia timonensis
KEGG pathway etm04980
Organism: Emergencia timonensis (Prokaryotes > Bacteria > Clostridia > Emergencia)
Genes are placed on KEGG's reference pathway by orthology. The organism may not use every step.
Class: Organismal Systems > Digestive system

[Interactions and regulation (reference wiring, genes placed by orthology)]
  CE91St48_36290 [MMAB] activates Cob(II)alamin by binding.

[Genes]
  CE91St48_36290: ATP--cob(I)alamin adenosyltransferase [K00798; EC 2.5.1.17]
  metH (CE91St48_18400): 5-methyltetrahydrofolate--homocysteine methyltransferase [K00548; EC 2.1.1.13]
